Pathway: Peptidoglycan biosynthesis - Crystallibacter crystallopoietes
KEGG pathway acry00550
Organism: Crystallibacter crystallopoietes (Prokaryotes > Bacteria > Actinomycetota > Crystallibacter)
Projected from a reference pathway through KEGG orthologs, so not all of it need apply to this organism.
Class: Metabolism > Glycan biosynthesis and metabolism

Peptidoglycan is a macromolecule made of long aminosugar strands cross-linked by short peptides. It forms the cell wall in bacteria surrounding the cytoplasmic membrane. The glycan strands are typically comprised of repeating N-acetylglucosamine (GlcNAc) and N-acetylmuramic acid (MurNAc) disaccharides. Each MurNAc is linked to a peptide of three to five amino acid residues. Disaccharide subunits are first assembled on the cytoplasmic side of the bacterial membrane on a polyisoprenoid anchor (lipid I and II). Polymerization of disaccharide subunits by transglycosylases and cross-linking of glycan strands by transpeptidases occur on the other side of the membrane. Bacterial cell wall biosynthesis inhibitors form a major class of antibiotics.

Reactions:
* UDP-N-acetyl-alpha-D-glucosamine => UDP-N-acetyl-3-(1-carboxyvinyl)-D-glucosamine. Phosphoenolpyruvate + UDP-N-acetyl-alpha-D-glucosamine <=> UDP-N-acetyl-3-(1-carboxyvinyl)-D-glucosamine + Orthophosphate (R00660, EC 2.5.1.7). Catalysed by UDP-N-acetylglucosamine 1-carboxyvinyltransferase: AC20117_20265, AC20117_21645.
* UDP-N-acetyl-3-(1-carboxyvinyl)-D-glucosamine => UDP-N-acetylmuramate. UDP-N-acetylmuramate + NAD+ <=> UDP-N-acetyl-3-(1-carboxyvinyl)-D-glucosamine + NADH + H+ (R03191, EC 1.3.1.98). Catalysed by UDP-N-acetylmuramate dehydrogenase: AC20117_01840.
* UDP-N-acetylmuramate => UDP-N-acetylmuramoyl-L-alanine. ATP + UDP-N-acetylmuramate + L-Alanine <=> ADP + Orthophosphate + UDP-N-acetylmuramoyl-L-alanine (R03193, EC 6.3.2.8). Catalysed by UDP-N-acetylmuramate--alanine ligase: AC20117_17320.
* UDP-N-acetylmuramoyl-L-alanine => UDP-N-acetylmuramoyl-L-alanyl-D-glutamate. ATP + UDP-N-acetylmuramoyl-L-alanine + D-Glutamate <=> ADP + Orthophosphate + UDP-N-acetylmuramoyl-L-alanyl-D-glutamate (R02783, EC 6.3.2.9). Catalysed by UDP-N-acetylmuramoylalanine--D-glutamate ligase: murD (AC20117_17305).
* UDP-N-acetylmuramoyl-L-alanyl-gamma-D-glutamyl-L-lysine + D-Alanyl-D-alanine => UDPMurNAc(oyl-L-Ala-D-gamma-Glu-L-Lys-D-Ala-D-Ala). ATP + UDP-N-acetylmuramoyl-L-alanyl-gamma-D-glutamyl-L-lysine + D-Alanyl-D-alanine <=> ADP + Orthophosphate + UDPMurNAc(oyl-L-Ala-D-gamma-Glu-L-Lys-D-Ala-D-Ala) (R04573, EC 6.3.2.10). Catalysed by UDP-N-acetylmuramoyl-tripeptide--D-alanyl-D-alanine ligase: AC20117_17295.
* UDPMurNAc(oyl-L-Ala-D-gamma-Glu-L-Lys-D-Ala-D-Ala) + di-trans,poly-cis-Undecaprenyl phosphate => MurAc(oyl-L-Ala-D-gamma-Glu-L-Lys-D-Ala-D-Ala)-diphospho-undecaprenol. UDPMurNAc(oyl-L-Ala-D-gamma-Glu-L-Lys-D-Ala-D-Ala) + di-trans,poly-cis-Undecaprenyl phosphate <=> UMP + MurAc(oyl-L-Ala-D-gamma-Glu-L-Lys-D-Ala-D-Ala)-diphospho-undecaprenol (R05629, EC 2.7.8.13). Catalysed by phospho-N-acetylmuramoyl-pentapeptide-transferase: AC20117_17300.
* MurAc(oyl-L-Ala-D-gamma-Glu-L-Lys-D-Ala-D-Ala)-diphospho-undecaprenol => Undecaprenyl-diphospho-N-acetylmuramoyl-(N-acetylglucosamine)-L-alanyl-gamma-D-glutamyl-L-lysyl-D-alanyl-D-alanine. MurAc(oyl-L-Ala-D-gamma-Glu-L-Lys-D-Ala-D-Ala)-diphospho-undecaprenol + UDP-N-acetyl-alpha-D-glucosamine <=> Undecaprenyl-diphospho-N-acetylmuramoyl-(N-acetylglucosamine)-L-alanyl-gamma-D-glutamyl-L-lysyl-D-alanyl-D-alanine + UDP (R05662, EC 2.4.1.227). Catalysed by UDP-N-acetylglucosamine--N-acetylmuramyl-(pentapeptide) pyrophosphoryl-undecaprenol N-acetylglucosamine transferase: AC20117_17315.
* Undecaprenyl-diphospho-N-acetylmuramoyl-(N-acetylglucosamine)-L-alanyl-gamma-D-glutamyl-L-lysyl-D-alanyl-D-alanine => Undecaprenyl-diphospho-N-acetylmuramoyl-(N-acetylglucosamine)-L-alanyl-D-isoglutaminyl-L-lysyl-D-alanyl-D-alanine. ATP + Undecaprenyl-diphospho-N-acetylmuramoyl-(N-acetylglucosamine)-L-alanyl-gamma-D-glutamyl-L-lysyl-D-alanyl-D-alanine + Ammonia <=> ADP + Orthophosphate + Undecaprenyl-diphospho-N-acetylmuramoyl-(N-acetylglucosamine)-L-alanyl-D-isoglutaminyl-L-lysyl-D-alanyl-D-alanine (R05030, EC 6.3.5.13). Catalysed by lipid II isoglutaminyl synthase (glutamine-hydrolysing): AC20117_19290; lipid II isoglutaminyl synthase (glutamine-hydrolysing): AC20117_19285.
* UDP-N-acetylmuramoyl-L-alanyl-D-glutamate => UDP-N-acetylmuramoyl-L-alanyl-gamma-D-glutamyl-meso-2,6-diaminopimelate. ATP + UDP-N-acetylmuramoyl-L-alanyl-D-glutamate + meso-2,6-Diaminoheptanedioate <=> ADP + Orthophosphate + UDP-N-acetylmuramoyl-L-alanyl-gamma-D-glutamyl-meso-2,6-diaminopimelate (R02788, EC 6.3.2.13). Catalysed by UDP-N-acetylmuramoyl-L-alanyl-D-glutamate--2,6-diaminopimelate ligase: AC20117_17290.
* UDP-N-acetylmuramoyl-L-alanyl-gamma-D-glutamyl-meso-2,6-diaminopimelate + D-Alanyl-D-alanine => UDP-N-acetylmuramoyl-L-alanyl-D-glutamyl-6-carboxy-L-lysyl-D-alanyl-D-alanine. ATP + UDP-N-acetylmuramoyl-L-alanyl-gamma-D-glutamyl-meso-2,6-diaminopimelate + D-Alanyl-D-alanine <=> ADP + Orthophosphate + UDP-N-acetylmuramoyl-L-alanyl-D-glutamyl-6-carboxy-L-lysyl-D-alanyl-D-alanine (R04617, EC 6.3.2.10). Catalysed by UDP-N-acetylmuramoyl-tripeptide--D-alanyl-D-alanine ligase: AC20117_17295.
* UDP-N-acetylmuramoyl-L-alanyl-D-glutamyl-6-carboxy-L-lysyl-D-alanyl-D-alanine + di-trans,poly-cis-Undecaprenyl phosphate => Undecaprenyl-diphospho-N-acetylmuramoyl-L-alanyl-D-glutamyl-meso-2,6-diaminopimeloyl-D-alanyl-D-alanine. UDP-N-acetylmuramoyl-L-alanyl-D-glutamyl-6-carboxy-L-lysyl-D-alanyl-D-alanine + di-trans,poly-cis-Undecaprenyl phosphate <=> UMP + Undecaprenyl-diphospho-N-acetylmuramoyl-L-alanyl-D-glutamyl-meso-2,6-diaminopimeloyl-D-alanyl-D-alanine (R05630, EC 2.7.8.13). Catalysed by phospho-N-acetylmuramoyl-pentapeptide-transferase: AC20117_17300.
* Undecaprenyl-diphospho-N-acetylmuramoyl-L-alanyl-D-glutamyl-meso-2,6-diaminopimeloyl-D-alanyl-D-alanine => Undecaprenyl-diphospho-N-acetylmuramoyl-(N-acetylglucosamine)-L-alanyl-D-glutamyl-meso-2,6-diaminopimeloyl-D-alanyl-D-alanine. Undecaprenyl-diphospho-N-acetylmuramoyl-L-alanyl-D-glutamyl-meso-2,6-diaminopimeloyl-D-alanyl-D-alanine + UDP-N-acetyl-alpha-D-glucosamine <=> Undecaprenyl-diphospho-N-acetylmuramoyl-(N-acetylglucosamine)-L-alanyl-D-glutamyl-meso-2,6-diaminopimeloyl-D-alanyl-D-alanine + UDP (R05032, EC 2.4.1.227). Catalysed by UDP-N-acetylglucosamine--N-acetylmuramyl-(pentapeptide) pyrophosphoryl-undecaprenol N-acetylglucosamine transferase: AC20117_17315.
* UDP-N-acetyl-3-(1-carboxyvinyl)-D-glucosamine => UDP-N-acetylmuramate. UDP-N-acetylmuramate + NADP+ <=> UDP-N-acetyl-3-(1-carboxyvinyl)-D-glucosamine + NADPH + H+ (R03192, EC 1.3.1.98). Catalysed by UDP-N-acetylmuramate dehydrogenase: AC20117_01840.
* trans,trans-Farnesyl diphosphate => di-trans,poly-cis-Undecaprenyl diphosphate. trans,trans-Farnesyl diphosphate + 8 Isopentenyl diphosphate <=> di-trans,poly-cis-Undecaprenyl diphosphate + 8 Diphosphate (R06447, EC 2.5.1.31). Catalysed by undecaprenyl diphosphate synthase: AC20117_18930.
* di-trans,poly-cis-Undecaprenyl diphosphate => di-trans,poly-cis-Undecaprenyl phosphate. di-trans,poly-cis-Undecaprenyl diphosphate + H2O <=> di-trans,poly-cis-Undecaprenyl phosphate + Orthophosphate (R05627, EC 3.6.1.27). Catalysed by undecaprenyl-diphosphatase: AC20117_18650.

Other genes on the map:
* AC20117_20250: D-alanine--D-alanine ligase
* AC20117_07465: cell division protein [K03588; EC 2.4.99.28]
* AC20117_17310: putative lipid II flippase FtsW [K03588; EC 2.4.99.28]
* AC20117_17285: peptidoglycan glycosyltransferase [K03587; EC 3.4.16.4]
* AC20117_07460: peptidoglycan glycosyltransferase [K05364]
* AC20117_07745: D-alanyl-D-alanine carboxypeptidase/D-alanyl-D-alanine-endopeptidase [K07259; EC 3.4.16.4, 3.4.21.-]
* AC20117_01270: hypothetical protein [K07260; EC 3.4.17.14]
* AC20117_03005: hypothetical protein [K07260; EC 3.4.17.14]
